LPS lipid A biosynthesis in Candidatus Defluviicoccus seviourii

Class: Bacterial outer membrane biogenesis. Proteins placed by automatic annotation (unreviewed entries).

Member: UDP-N-acetylglucosamine diphosphorylase (EC 2.7.7.23); glucosamine-1-phosphate N-acetyltransferase (EC 2.3.1.157). Genes: glmU (DF3PA_170023, A0A564WBS4)
  N-acetyl-alpha-D-glucosamine 1-phosphate + UTP + H(+) = UDP-N-acetyl-alpha-D-glucosamine + diphosphate [RHEA:13509]
  alpha-D-glucosamine 1-phosphate + acetyl-CoA = N-acetyl-alpha-D-glucosamine 1-phosphate + CoA + H(+) [RHEA:13725]
